Heme O biosynthesis in Halopolyspora algeriensis

Class: Porphyrin-containing compound metabolism. Proteins placed by automatic annotation (unreviewed entries).

Sub-pathway: heme O from protoheme
Step 1 of 1: heme o synthase (EC 2.5.1.141). Genes: ctaB (DFQ14_103130, A0A368VV51)
  heme b + (2E,6E)-farnesyl diphosphate + H2O = Fe(II)-heme o + diphosphate [RHEA:28070]
